A KEGG organism pathway
Organism: Rhizobium croatiense (Prokaryotes > Bacteria > Alphaproteobacteria > Rhizobium)
Genes are placed on KEGG's reference pathway by orthology. The organism may not use every step.

Reaction sequence 1
(1) Uracil <=> 5,6-Dihydrouracil. 5,6-Dihydrouracil + NAD+ <=> Uracil + NADH + H+ (R00977, EC 1.3.1.1). Catalysed by dihydropyrimidine dehydrogenase (NAD+) subunit PreT: PYR68_14780; dihydropyrimidine dehydrogenase (NAD+) subunit PreA: preA (PYR68_14785).
(2) 5,6-Dihydrouracil <=> 3-Ureidopropionate. 5,6-Dihydrouracil + H2O <=> 3-Ureidopropionate (R02269, EC 3.5.2.2). Catalysed by dihydropyrimidinase: hydA (PYR68_14840).
(3) 3-Ureidopropionate <=> beta-Alanine. 3-Ureidopropionate + H2O <=> beta-Alanine + CO2 + Ammonia (R00905, EC 3.5.1.6). Catalysed by beta-ureidopropionase / N-carbamoyl-L-amino-acid hydrolase: PYR68_14830, PYR68_21485.
(4) New starting compound: Thymine => (R)-5,6-Dihydrothymine. (R)-5,6-Dihydrothymine + NAD+ <=> Thymine + NADH + H+ (R11026, EC 1.3.1.1). Catalysed by dihydropyrimidine dehydrogenase (NAD+) subunit PreT: PYR68_14780; dihydropyrimidine dehydrogenase (NAD+) subunit PreA: preA.
(5) (R)-5,6-Dihydrothymine => (R)-3-Ureidoisobutyrate. (R)-5,6-Dihydrothymine + H2O <=> (R)-3-Ureidoisobutyrate (R03055, EC 3.5.2.2). Catalysed by dihydropyrimidinase: hydA.
(6) (R)-3-Ureidoisobutyrate => (R)-3-Amino-2-methylpropanoate. (R)-3-Ureidoisobutyrate + H2O <=> (R)-3-Amino-2-methylpropanoate + CO2 + Ammonia (R04666, EC 3.5.1.6). Catalysed by beta-ureidopropionase / N-carbamoyl-L-amino-acid hydrolase: PYR68_14830, PYR68_21485.

Further reactions
- Propenoyl-CoA <=> 3-Hydroxypropionyl-CoA. 3-Hydroxypropionyl-CoA <=> Propenoyl-CoA + H2O (R03045, EC 4.2.1.17). Catalysed by enoyl-CoA hydratase: PYR68_21515; 3-hydroxyacyl-CoA dehydrogenase / enoyl-CoA hydratase / 3-hydroxybutyryl-CoA epimerase: PYR68_01165.
- 3-Oxopropanoate => Acetyl-CoA. 3-Oxopropanoate + CoA + NAD+ <=> Acetyl-CoA + CO2 + NADH + H+ (R00705, EC 1.2.1.18, 1.2.1.27). Catalysed by malonate-semialdehyde dehydrogenase (acetylating) / methylmalonate-semialdehyde dehydrogenase: PYR68_01980.
- 3-Oxopropanoate => Acetyl-CoA. 3-Oxopropanoate + CoA + NADP+ <=> Acetyl-CoA + CO2 + NADPH + H+ (R00706, EC 1.2.1.18). Catalysed by malonate-semialdehyde dehydrogenase (acetylating) / methylmalonate-semialdehyde dehydrogenase: PYR68_01980.
- 3-Oxopropanoate <=> beta-Alanine. L-Alanine + 3-Oxopropanoate <=> Pyruvate + beta-Alanine (R00907, EC 2.6.1.18). Catalysed by beta-alanine--pyruvate transaminase: PYR68_13835.
- beta-Alanine <=> 3-Oxopropanoate. beta-Alanine + 2-Oxoglutarate <=> 3-Oxopropanoate + L-Glutamate (R00908, EC 2.6.1.19). Catalysed by 4-aminobutyrate aminotransferase: PYR68_20205.
- Malonyl-CoA => Acetyl-CoA. Malonyl-CoA <=> Acetyl-CoA + CO2 (R00233, EC 4.1.1.9). Catalysed by malonyl-CoA decarboxylase: PYR68_02885.
- 4-Aminobutyraldehyde => 4-Aminobutanoate. 4-Aminobutyraldehyde + NAD+ + H2O <=> 4-Aminobutanoate + NADH + H+ (R02549, EC 1.2.1.19). Catalysed by aminobutyraldehyde dehydrogenase: PYR68_16910.

This pathway is beta-Alanine metabolism - Rhizobium croatiense.
KEGG pathway rct00410
Class: Metabolism > Metabolism of other amino acids

Modules complete in this genome
- Pyrimidine degradation, uracil => beta-alanine, thymine => 3-aminoisobutanoate (M00046)
